Carnitine shuttle (mitochondrial) in Oncorhynchus tshawytscha
Subsystem of 74940 (GEMsforTrophicLevels), a genome-scale metabolic model of Oncorhynchus tshawytscha. It holds 112 reactions and 20 genes.

1. HMR_0161, EC 2.3.1.7
   CoA + O-butanoylcarnitine <-> butyryl-CoA + L-carnitine  (mitochondria)
   Genes: cpt2 or ENSOTSG00005029873 or ENSOTSG00005047260 or crata
   Evidence: PMID 12133002, 4475632, 5810070

2. HMR_0160
   L-carnitine [cytosol] + O-butanoylcarnitine [mitochondria] <-> L-carnitine [mitochondria] + O-butanoylcarnitine [cytosol]
   Genes: ENSOTSG00005031362
   Evidence: PMID 14598172, 18406340, 6361812, 8132483, 1735445, 1988962, 2351134, 2355017, 7892212

3. HMR_0162
   L-carnitine [mitochondria] + L-octanoylcarnitine [cytosol] <-> L-carnitine [cytosol] + L-octanoylcarnitine [mitochondria]
   Genes: ENSOTSG00005031362
   Evidence: PMID 14598172, 18406340, 6361812, 8132483, 1735445, 1988962, 2351134, 2355017, 7892212

4. HMR_2596
   L-carnitine [cytosol] + O-propanoylcarnitine [mitochondria] <-> L-carnitine [mitochondria] + O-propanoylcarnitine [cytosol]
   Genes: LOC112256444 or LOC112250540 or ENSOTSG00005031362 or ENSOTSG00005032586 or LOC112262084
   Evidence: PMID 14598172, 18406340, 6361812, 8132483, 1735445, 1988962, 2351134, 2355017, 7892212

5. HMR_0163, EC 2.3.1.137
   CoA + L-octanoylcarnitine <-> L-carnitine + octanoyl-CoA  (mitochondria)
   Genes: LOC112222698 or ENSOTSG00005018473 or LOC112225585
   Evidence: PMID 1735445, 1988962, 2355017, 6361812, 7892212

6. HMR_2592
   L-carnitine [mitochondria] + O-acetylcarnitine [cytosol] -> L-carnitine [cytosol] + O-acetylcarnitine [mitochondria]
   Genes: LOC112256444 or LOC112250540 or ENSOTSG00005031362 or ENSOTSG00005032586 or LOC112262084
   Evidence: PMID 14598172, 18406340, 6361812, 8132483, 1735445, 1988962, 2351134, 2355017, 7892212

7. HMR 2603
   dodecanoylcarnitine [mitochondria] + L-carnitine [cytosol] <-> dodecanoylcarnitine [cytosol] + L-carnitine [mitochondria]
   Genes: LOC112256444 or LOC112250540 or oatx or LOC112228251 or ENSOTSG00005016408 or LOC112250059 or LOC112265887 or slc22a15 or ENSOTSG00005031362 or ENSOTSG00005032586 or LOC112262084 or LOC112259374 or ENSOTSG00005047217

8. HMR_2593, EC 2.3.1.7
   CoA + O-acetylcarnitine <-> acetyl-CoA + L-carnitine  (mitochondria)
   Genes: cpt2 or ENSOTSG00005029873 or ENSOTSG00005047260 or crata
   Evidence: PMID 14598172, 2351134, 6361812, 8132483

9. HMR_2598, EC 2.3.1.7
   CoA + O-propanoylcarnitine <-> L-carnitine + propanoyl-CoA  (mitochondria)
   Genes: cpt2 or ENSOTSG00005029873 or ENSOTSG00005047260 or crata
   Evidence: PMID 12133002, 4475632, 5810070

10. HMR_2600
   L-carnitine [mitochondria] + malonyl-carnitin [cytosol] -> L-carnitine [cytosol] + malonyl-carnitin [mitochondria]
   Genes: LOC112256444 or LOC112250540 or oatx or LOC112228251 or ENSOTSG00005016408 or LOC112250059 or LOC112265887 or slc22a15 or ENSOTSG00005031362 or ENSOTSG00005032586 or LOC112262084 or LOC112259374 or ENSOTSG00005047217
   Evidence: PMID 14598172, 18406340, 6361812, 8132483, 1735445, 1988962, 2351134, 2355017, 7892212

11. HMR_2606
   L-carnitine [cytosol] + tridecanoylcarnitine [mitochondria] <-> L-carnitine [mitochondria] + tridecanoylcarnitine [cytosol]
   Genes: LOC112256444 or LOC112250540 or oatx or LOC112228251 or ENSOTSG00005016408 or LOC112250059 or LOC112265887 or slc22a15 or ENSOTSG00005031362 or ENSOTSG00005032586 or LOC112262084 or LOC112259374 or ENSOTSG00005047217

12. HMR_2601, EC 2.3.1.7
   CoA + malonyl-carnitin <-> L-carnitine + malonyl-CoA  (mitochondria)
   Genes: cpt2 or ENSOTSG00005029873 or ENSOTSG00005047260 or crata
   Evidence: PMID 1735445, 1988962, 2355017, 6361812, 7892212

13. Carnitine O-Acetyltransferase, EC 2.3.1.7
   CoA + dodecanoylcarnitine <-> lauroyl-CoA + L-carnitine  (mitochondria)
   Genes: cpt2 or ENSOTSG00005029873 or ENSOTSG00005047260 or crata

14. HMR_2607, EC 2.3.1.7
   CoA + tridecanoylcarnitine <-> L-carnitine + tridecanoyl-CoA  (mitochondria)
   Genes: cpt2 or ENSOTSG00005029873 or ENSOTSG00005047260 or crata

15. HMR 2609
   L-carnitine [cytosol] + tetradecanoylcarnitine [mitochondria] <-> L-carnitine [mitochondria] + tetradecanoylcarnitine [cytosol]
   Genes: LOC112256444 or LOC112250540 or oatx or LOC112228251 or ENSOTSG00005016408 or LOC112250059 or LOC112265887 or slc22a15 or ENSOTSG00005031362 or ENSOTSG00005032586 or LOC112262084 or LOC112259374 or ENSOTSG00005047217

16. Carnitine O-Acetyltransferase, EC 2.3.1.7
   CoA + tetradecanoylcarnitine <-> L-carnitine + myristoyl-CoA  (mitochondria)
   Genes: cpt2 or ENSOTSG00005029873 or ENSOTSG00005047260 or crata

17. HMR_2612
   L-carnitine [cytosol] + tetradecenoylcarnitine(5) [mitochondria] <-> L-carnitine [mitochondria] + tetradecenoylcarnitine(5) [cytosol]
   Genes: LOC112256444 or LOC112250540 or oatx or LOC112228251 or ENSOTSG00005016408 or LOC112250059 or LOC112265887 or slc22a15 or ENSOTSG00005031362 or ENSOTSG00005032586 or LOC112262084 or LOC112259374 or ENSOTSG00005047217

18. Carnitine O-Acetyltransferase, EC 2.3.1.7
   (9E)-tetradecenoyl-CoA + L-carnitine <-> CoA + tetradecenoylcarnitine(5)  (mitochondria)
   Genes: cpt2 or ENSOTSG00005029873 or ENSOTSG00005047260 or crata

19. HMR_2616
   L-carnitine [cytosol] + tetradecenoylcarnitine(7) [mitochondria] <-> L-carnitine [mitochondria] + tetradecenoylcarnitine(7) [cytosol]
   Genes: LOC112256444 or LOC112250540 or oatx or LOC112228251 or ENSOTSG00005016408 or LOC112250059 or LOC112265887 or slc22a15 or ENSOTSG00005031362 or ENSOTSG00005032586 or LOC112262084 or LOC112259374 or ENSOTSG00005047217

20. HMR_2618, EC 2.3.1.7
   (7Z)-tetradecenoyl-CoA + L-carnitine <-> CoA + tetradecenoylcarnitine(7)  (mitochondria)
   Genes: cpt2 or ENSOTSG00005029873 or ENSOTSG00005047260 or crata

21. HMR 2621
   L-carnitine [cytosol] + tetradecenoylcarnitine(9) [mitochondria] <-> L-carnitine [mitochondria] + tetradecenoylcarnitine(9) [cytosol]
   Genes: LOC112256444 or LOC112250540 or oatx or LOC112228251 or ENSOTSG00005016408 or LOC112250059 or LOC112265887 or slc22a15 or ENSOTSG00005031362 or ENSOTSG00005032586 or LOC112262084 or LOC112259374 or ENSOTSG00005047217

22. Carnitine O-Acetyltransferase, EC 2.3.1.7
   5-tetradecenoyl-CoA + L-carnitine <-> CoA + tetradecenoylcarnitine(9)  (mitochondria)
   Genes: cpt2 or ENSOTSG00005029873 or ENSOTSG00005047260 or crata

23. HMR 2624
   L-carnitine [cytosol] + pentadecanoylcarnitine [mitochondria] <-> L-carnitine [mitochondria] + pentadecanoylcarnitine [cytosol]
   Genes: LOC112256444 or LOC112250540 or oatx or LOC112228251 or ENSOTSG00005016408 or LOC112250059 or LOC112265887 or slc22a15 or ENSOTSG00005031362 or ENSOTSG00005032586 or LOC112262084 or LOC112259374 or ENSOTSG00005047217

24. HMR_2625, EC 2.3.1.7
   CoA + pentadecanoylcarnitine <-> L-carnitine + pentadecanoyl-CoA  (mitochondria)
   Genes: cpt2 or ENSOTSG00005029873 or ENSOTSG00005047260 or crata

25. HMR_2629
   L-carnitine [cytosol] + L-palmitoylcarnitine [mitochondria] <-> L-carnitine [mitochondria] + L-palmitoylcarnitine [cytosol]
   Genes: LOC112256444 or LOC112250540 or oatx or LOC112228251 or ENSOTSG00005016408 or LOC112250059 or LOC112265887 or slc22a15 or ENSOTSG00005031362 or ENSOTSG00005032586 or LOC112262084 or LOC112259374 or ENSOTSG00005047217
   Evidence: PMID 14598172, 18406340, 6361812, 8132483, 1735445, 1988962, 2351134, 2355017, 7892212, 9399886

26. HMR_2630, EC 2.3.1.7
   CoA + L-palmitoylcarnitine <-> L-carnitine + palmitoyl-CoA  (mitochondria)
   Genes: cpt2 or ENSOTSG00005029873 or ENSOTSG00005047260 or crata
   Evidence: PMID 1735445, 1988962, 2355017, 6361812, 7892212, 7711730

27. HMR 2634
   hexadecenoylcarnitine(9) [mitochondria] + L-carnitine [cytosol] <-> hexadecenoylcarnitine(9) [cytosol] + L-carnitine [mitochondria]
   Genes: LOC112256444 or LOC112250540 or oatx or LOC112228251 or ENSOTSG00005016408 or LOC112250059 or LOC112265887 or slc22a15 or ENSOTSG00005031362 or ENSOTSG00005032586 or LOC112262084 or LOC112259374 or ENSOTSG00005047217

28. Carnitine O-Acetyltransferase, EC 2.3.1.7
   7-hexadecenoyl-CoA + L-carnitine <-> CoA + hexadecenoylcarnitine(9)  (mitochondria)
   Genes: cpt2 or ENSOTSG00005029873 or ENSOTSG00005047260 or crata

29. HMR_2638
   L-carnitine [cytosol] + palmitoleoyl-carnitine [mitochondria] <-> L-carnitine [mitochondria] + palmitoleoyl-carnitine [cytosol]
   Genes: LOC112256444 or LOC112250540 or oatx or LOC112228251 or ENSOTSG00005016408 or LOC112250059 or LOC112265887 or slc22a15 or ENSOTSG00005031362 or ENSOTSG00005032586 or LOC112262084 or LOC112259374 or ENSOTSG00005047217
   Evidence: PMID 14598172, 18406340, 6361812, 8132483, 1735445, 1988962, 2351134, 2355017, 7892212

30. HMR_2640, EC 2.3.1.7
   CoA + palmitoleoyl-carnitine <-> L-carnitine + palmitoleoyl-CoA  (mitochondria)
   Genes: cpt2 or ENSOTSG00005029873 or ENSOTSG00005047260 or crata
   Evidence: PMID 1735445, 1988962, 2355017, 6361812, 7892212

31. HMR 2644
   heptadecanoylcarnitine [mitochondria] + L-carnitine [cytosol] <-> heptadecanoylcarnitine [cytosol] + L-carnitine [mitochondria]
   Genes: LOC112256444 or LOC112250540 or oatx or LOC112228251 or ENSOTSG00005016408 or LOC112250059 or LOC112265887 or slc22a15 or ENSOTSG00005031362 or ENSOTSG00005032586 or LOC112262084 or LOC112259374 or ENSOTSG00005047217

32. HMR_2646, EC 2.3.1.7
   CoA + heptadecanoylcarnitine <-> heptadecanoyl-CoA + L-carnitine  (mitochondria)
   Genes: cpt2 or ENSOTSG00005029873 or ENSOTSG00005047260 or crata

33. HMR 2649
   heptadecenoylcarnitine(7) [mitochondria] + L-carnitine [cytosol] <-> heptadecenoylcarnitine(7) [cytosol] + L-carnitine [mitochondria]
   Genes: LOC112256444 or LOC112250540 or oatx or LOC112228251 or ENSOTSG00005016408 or LOC112250059 or LOC112265887 or slc22a15 or ENSOTSG00005031362 or ENSOTSG00005032586 or LOC112262084 or LOC112259374 or ENSOTSG00005047217

34. Carnitine O-Acetyltransferase, EC 2.3.1.7
   (10Z)-heptadecenoyl-CoA + L-carnitine <-> CoA + heptadecenoylcarnitine(7)  (mitochondria)
   Genes: cpt2 or ENSOTSG00005029873 or ENSOTSG00005047260 or crata

35. HMR 2652
   heptadecenoylcarnitine(8) [mitochondria] + L-carnitine [cytosol] <-> heptadecenoylcarnitine(8) [cytosol] + L-carnitine [mitochondria]
   Genes: LOC112256444 or LOC112250540 or oatx or LOC112228251 or ENSOTSG00005016408 or LOC112250059 or LOC112265887 or slc22a15 or ENSOTSG00005031362 or ENSOTSG00005032586 or LOC112262084 or LOC112259374 or ENSOTSG00005047217

36. Carnitine O-Acetyltransferase, EC 2.3.1.7
   9-heptadecenoyl-CoA + L-carnitine <-> CoA + heptadecenoylcarnitine(8)  (mitochondria)
   Genes: cpt2 or ENSOTSG00005029873 or ENSOTSG00005047260 or crata

37. HMR_2655
   L-carnitine [cytosol] + stearoylcarnitine [mitochondria] <-> L-carnitine [mitochondria] + stearoylcarnitine [cytosol]
   Genes: LOC112256444 or LOC112250540 or oatx or LOC112228251 or ENSOTSG00005016408 or LOC112250059 or LOC112265887 or slc22a15 or ENSOTSG00005031362 or ENSOTSG00005032586 or LOC112262084 or LOC112259374 or ENSOTSG00005047217

38. HMR_2656, EC 2.3.1.7
   CoA + stearoylcarnitine <-> L-carnitine + stearoyl-CoA  (mitochondria)
   Genes: cpt2 or ENSOTSG00005029873 or ENSOTSG00005047260 or crata

39. HMR_2658
   L-carnitine [cytosol] + octadecenoylcarnitine(5) [mitochondria] <-> L-carnitine [mitochondria] + octadecenoylcarnitine(5) [cytosol]
   Genes: LOC112256444 or LOC112250540 or oatx or LOC112228251 or ENSOTSG00005016408 or LOC112250059 or LOC112265887 or slc22a15 or ENSOTSG00005031362 or ENSOTSG00005032586 or LOC112262084 or LOC112259374 or ENSOTSG00005047217

40. Carnitine O-Acetyltransferase, EC 2.3.1.7
   (13Z)-octadecenoyl-CoA + L-carnitine <-> CoA + octadecenoylcarnitine(5)  (mitochondria)
   Genes: cpt2 or ENSOTSG00005029873 or ENSOTSG00005047260 or crata

41. HMR 2661
   L-carnitine [cytosol] + octadecenoylcarnitine(7) [mitochondria] <-> L-carnitine [mitochondria] + octadecenoylcarnitine(7) [cytosol]
   Genes: LOC112256444 or LOC112250540 or oatx or LOC112228251 or ENSOTSG00005016408 or LOC112250059 or LOC112265887 or slc22a15 or ENSOTSG00005031362 or ENSOTSG00005032586 or LOC112262084 or LOC112259374 or ENSOTSG00005047217

42. HMR_2662, EC 2.3.1.7
   CoA + octadecenoylcarnitine(7) <-> cis-vaccenoyl-CoA + L-carnitine  (mitochondria)
   Genes: cpt2 or ENSOTSG00005029873 or ENSOTSG00005047260 or crata

43. HMR_2664
   L-carnitine [cytosol] + L-oleoylcarnitine [mitochondria] <-> L-carnitine [mitochondria] + L-oleoylcarnitine [cytosol]
   Genes: LOC112256444 or LOC112250540 or oatx or LOC112228251 or ENSOTSG00005016408 or LOC112250059 or LOC112265887 or slc22a15 or ENSOTSG00005031362 or ENSOTSG00005032586 or LOC112262084 or LOC112259374 or ENSOTSG00005047217
   Evidence: PMID 14598172, 18406340, 6361812, 8132483, 1735445, 1988962, 2351134, 2355017, 7892212

44. HMR_2665, EC 2.3.1.7
   CoA + L-oleoylcarnitine <-> L-carnitine + oleoyl-CoA  (mitochondria)
   Genes: cpt2 or ENSOTSG00005029873 or ENSOTSG00005047260 or crata
   Evidence: PMID 1735445, 1988962, 2355017, 6361812, 7892212

45. HMR 2667
   (9E)-octadecenoylcarnitine [cytosol] + L-carnitine [mitochondria] <-> (9E)-octadecenoylcarnitine [mitochondria] + L-carnitine [cytosol]
   Genes: LOC112256444 or LOC112250540 or oatx or LOC112228251 or ENSOTSG00005016408 or LOC112250059 or LOC112265887 or slc22a15 or ENSOTSG00005031362 or ENSOTSG00005032586 or LOC112262084 or LOC112259374 or ENSOTSG00005047217

46. Carnitine O-Acetyltransferase, EC 2.3.1.7
   (9E)-octadecenoyl-CoA + L-carnitine <-> (9E)-octadecenoylcarnitine + CoA  (mitochondria)
   Genes: cpt2 or ENSOTSG00005029873 or ENSOTSG00005047260 or crata

47. HMR 2670
   L-carnitine [cytosol] + octadecenoylcarnitine(11) [mitochondria] <-> L-carnitine [mitochondria] + octadecenoylcarnitine(11) [cytosol]
   Genes: LOC112256444 or LOC112250540 or oatx or LOC112228251 or ENSOTSG00005016408 or LOC112250059 or LOC112265887 or slc22a15 or ENSOTSG00005031362 or ENSOTSG00005032586 or LOC112262084 or LOC112259374 or ENSOTSG00005047217

48. Carnitine O-Acetyltransferase, EC 2.3.1.7
   (7Z)-octadecenoyl-CoA + L-carnitine <-> CoA + octadecenoylcarnitine(11)  (mitochondria)
   Genes: cpt2 or ENSOTSG00005029873 or ENSOTSG00005047260 or crata

49. HMR 2673
   (6Z,9Z)-octadecadienoylcarnitine [cytosol] + L-carnitine [mitochondria] <-> (6Z,9Z)-octadecadienoylcarnitine [mitochondria] + L-carnitine [cytosol]
   Genes: LOC112256444 or LOC112250540 or oatx or LOC112228251 or ENSOTSG00005016408 or LOC112250059 or LOC112265887 or slc22a15 or ENSOTSG00005031362 or ENSOTSG00005032586 or LOC112262084 or LOC112259374 or ENSOTSG00005047217

50. HMR_2674, EC 2.3.1.7
   (6Z,9Z)-octadecadienoyl-CoA + L-carnitine <-> (6Z,9Z)-octadecadienoylcarnitine + CoA  (mitochondria)
   Genes: cpt2 or ENSOTSG00005029873 or ENSOTSG00005047260 or crata

51. HMR 2676
   L-carnitine [cytosol] + nonadecanoylcarnitine [mitochondria] <-> L-carnitine [mitochondria] + nonadecanoylcarnitine [cytosol]
   Genes: LOC112256444 or LOC112250540 or oatx or LOC112228251 or ENSOTSG00005016408 or LOC112250059 or LOC112265887 or slc22a15 or ENSOTSG00005031362 or ENSOTSG00005032586 or LOC112262084 or LOC112259374 or ENSOTSG00005047217

52. Carnitine O-Acetyltransferase, EC 2.3.1.7
   CoA + nonadecanoylcarnitine <-> L-carnitine + nonadecanoyl-CoA  (mitochondria)
   Genes: cpt2 or ENSOTSG00005029873 or ENSOTSG00005047260 or crata

53. HMR 2679
   eicosanoylcarnitine [mitochondria] + L-carnitine [cytosol] <-> eicosanoylcarnitine [cytosol] + L-carnitine [mitochondria]
   Genes: LOC112256444 or LOC112250540 or oatx or LOC112228251 or ENSOTSG00005016408 or LOC112250059 or LOC112265887 or slc22a15 or ENSOTSG00005031362 or ENSOTSG00005032586 or LOC112262084 or LOC112259374 or ENSOTSG00005047217

54. HMR_2680, EC 2.3.1.7
   CoA + eicosanoylcarnitine <-> eicosanoyl-CoA + L-carnitine  (mitochondria)
   Genes: cpt2 or ENSOTSG00005029873 or ENSOTSG00005047260 or crata

55. HMR 2682
   eicosenoylcarnitine(7) [mitochondria] + L-carnitine [cytosol] <-> eicosenoylcarnitine(7) [cytosol] + L-carnitine [mitochondria]
   Genes: LOC112256444 or LOC112250540 or oatx or LOC112228251 or ENSOTSG00005016408 or LOC112250059 or LOC112265887 or slc22a15 or ENSOTSG00005031362 or ENSOTSG00005032586 or LOC112262084 or LOC112259374 or ENSOTSG00005047217

56. Carnitine O-Acetyltransferase, EC 2.3.1.7
   (13Z)-eicosenoyl-CoA + L-carnitine <-> CoA + eicosenoylcarnitine(7)  (mitochondria)
   Genes: cpt2 or ENSOTSG00005029873 or ENSOTSG00005047260 or crata

57. HMR 2685
   eicosenoylcarnitine(9) [mitochondria] + L-carnitine [cytosol] <-> eicosenoylcarnitine(9) [cytosol] + L-carnitine [mitochondria]
   Genes: LOC112256444 or LOC112250540 or oatx or LOC112228251 or ENSOTSG00005016408 or LOC112250059 or LOC112265887 or slc22a15 or ENSOTSG00005031362 or ENSOTSG00005032586 or LOC112262084 or LOC112259374 or ENSOTSG00005047217

58. Carnitine O-Acetyltransferase, EC 2.3.1.7
   (11Z)-eicosenoyl-CoA + L-carnitine <-> CoA + eicosenoylcarnitine(9)  (mitochondria)
   Genes: cpt2 or ENSOTSG00005029873 or ENSOTSG00005047260 or crata

59. HMR 2688
   eicosenoylcarnitine(11) [mitochondria] + L-carnitine [cytosol] <-> eicosenoylcarnitine(11) [cytosol] + L-carnitine [mitochondria]
   Genes: LOC112256444 or LOC112250540 or oatx or LOC112228251 or ENSOTSG00005016408 or LOC112250059 or LOC112265887 or slc22a15 or ENSOTSG00005031362 or ENSOTSG00005032586 or LOC112262084 or LOC112259374 or ENSOTSG00005047217

60. Carnitine O-Acetyltransferase, EC 2.3.1.7
   9-eicosenoyl-CoA + L-carnitine <-> CoA + eicosenoylcarnitine(11)  (mitochondria)
   Genes: cpt2 or ENSOTSG00005029873 or ENSOTSG00005047260 or crata

61. HMR 2691
   (8Z,11Z)-eicosadienoylcarnitine [cytosol] + L-carnitine [mitochondria] <-> (8Z,11Z)-eicosadienoylcarnitine [mitochondria] + L-carnitine [cytosol]
   Genes: LOC112256444 or LOC112250540 or oatx or LOC112228251 or ENSOTSG00005016408 or LOC112250059 or LOC112265887 or slc22a15 or ENSOTSG00005031362 or ENSOTSG00005032586 or LOC112262084 or LOC112259374 or ENSOTSG00005047217

62. Carnitine O-Acetyltransferase, EC 2.3.1.7
   (8Z,11Z)-eicosadienoyl-CoA + L-carnitine <-> (8Z,11Z)-eicosadienoylcarnitine + CoA  (mitochondria)
   Genes: cpt2 or ENSOTSG00005029873 or ENSOTSG00005047260 or crata

63. HMR 2695
   (5Z,8Z,11Z)-eicosatrienoylcarnitine [cytosol] + L-carnitine [mitochondria] <-> (5Z,8Z,11Z)-eicosatrienoylcarnitine [mitochondria] + L-carnitine [cytosol]
   Genes: LOC112256444 or LOC112250540 or oatx or LOC112228251 or ENSOTSG00005016408 or LOC112250059 or LOC112265887 or slc22a15 or ENSOTSG00005031362 or ENSOTSG00005032586 or LOC112262084 or LOC112259374 or ENSOTSG00005047217

64. Carnitine O-Acetyltransferase, EC 2.3.1.7
   (5Z,8Z,11Z)-eicosatrienoyl-CoA + L-carnitine <-> (5Z,8Z,11Z)-eicosatrienoylcarnitine + CoA  (mitochondria)
   Genes: cpt2 or ENSOTSG00005029873 or ENSOTSG00005047260 or crata

65. HMR 2700
   heneicosanoylcarnitine [mitochondria] + L-carnitine [cytosol] <-> heneicosanoylcarnitine [cytosol] + L-carnitine [mitochondria]
   Genes: LOC112256444 or LOC112250540 or oatx or LOC112228251 or ENSOTSG00005016408 or LOC112250059 or LOC112265887 or slc22a15 or ENSOTSG00005031362 or ENSOTSG00005032586 or LOC112262084 or LOC112259374 or ENSOTSG00005047217

66. Carnitine O-Acetyltransferase, EC 2.3.1.7
   CoA + heneicosanoylcarnitine <-> heneicosanoyl-CoA + L-carnitine  (mitochondria)
   Genes: cpt2 or ENSOTSG00005029873 or ENSOTSG00005047260 or crata

67. HMR 2703
   docosanoylcarnitine [mitochondria] + L-carnitine [cytosol] <-> docosanoylcarnitine [cytosol] + L-carnitine [mitochondria]
   Genes: LOC112256444 or LOC112250540 or oatx or LOC112228251 or ENSOTSG00005016408 or LOC112250059 or LOC112265887 or slc22a15 or ENSOTSG00005031362 or ENSOTSG00005032586 or LOC112262084 or LOC112259374 or ENSOTSG00005047217

68. Carnitine O-Acetyltransferase, EC 2.3.1.7
   CoA + docosanoylcarnitine <-> docosanoyl-CoA + L-carnitine  (mitochondria)
   Genes: cpt2 or ENSOTSG00005029873 or ENSOTSG00005047260 or crata

69. HMR 2706
   docosenoylcarnitine [mitochondria] + L-carnitine [cytosol] <-> docosenoylcarnitine [cytosol] + L-carnitine [mitochondria]
   Genes: LOC112256444 or LOC112250540 or oatx or LOC112228251 or ENSOTSG00005016408 or LOC112250059 or LOC112265887 or slc22a15 or ENSOTSG00005031362 or ENSOTSG00005032586 or LOC112262084 or LOC112259374 or ENSOTSG00005047217

70. Carnitine O-Acetyltransferase, EC 2.3.1.7
   (13Z)-docosenoyl-CoA + L-carnitine <-> CoA + docosenoylcarnitine  (mitochondria)
   Genes: cpt2 or ENSOTSG00005029873 or ENSOTSG00005047260 or crata

71. HMR 2709
   docosenoylcarnitine(11) [mitochondria] + L-carnitine [cytosol] <-> docosenoylcarnitine(11) [cytosol] + L-carnitine [mitochondria]
   Genes: LOC112256444 or LOC112250540 or oatx or LOC112228251 or ENSOTSG00005016408 or LOC112250059 or LOC112265887 or slc22a15 or ENSOTSG00005031362 or ENSOTSG00005032586 or LOC112262084 or LOC112259374 or ENSOTSG00005047217

72. Carnitine O-Acetyltransferase, EC 2.3.1.7
   (11Z)-docosenoyl-CoA + L-carnitine <-> CoA + docosenoylcarnitine(11)  (mitochondria)
   Genes: cpt2 or ENSOTSG00005029873 or ENSOTSG00005047260 or crata

73. HMR 2712
   L-carnitine [cytosol] + octadecatrienoylcarnitine [mitochondria] <-> L-carnitine [mitochondria] + octadecatrienoylcarnitine [cytosol]
   Genes: LOC112256444 or LOC112250540 or oatx or LOC112228251 or ENSOTSG00005016408 or LOC112250059 or LOC112265887 or slc22a15 or ENSOTSG00005031362 or ENSOTSG00005032586 or LOC112262084 or LOC112259374 or ENSOTSG00005047217

74. Carnitine O-Acetyltransferase, EC 2.3.1.7
   CoA + octadecatrienoylcarnitine <-> L-carnitine + linolenoyl-CoA  (mitochondria)
   Genes: cpt2 or ENSOTSG00005029873 or ENSOTSG00005047260 or crata

75. HMR 2715
   (6Z,9Z,12Z,15Z)-octadecatetraenoylcarnitine [cytosol] + L-carnitine [mitochondria] <-> (6Z,9Z,12Z,15Z)-octadecatetraenoylcarnitine [mitochondria] + L-carnitine [cytosol]
   Genes: LOC112256444 or LOC112250540 or oatx or LOC112228251 or ENSOTSG00005016408 or LOC112250059 or LOC112265887 or slc22a15 or ENSOTSG00005031362 or ENSOTSG00005032586 or LOC112262084 or LOC112259374 or ENSOTSG00005047217

76. HMR_2716, EC 2.3.1.7
   (6Z,9Z,12Z,15Z)-octadecatetraenoyl-CoA + L-carnitine <-> (6Z,9Z,12Z,15Z)-octadecatetraenoylcarnitine + CoA  (mitochondria)
   Genes: cpt2 or ENSOTSG00005029873 or ENSOTSG00005047260 or crata

77. HMR 2718
   (8Z,11Z,14Z,17Z)-eicosatetraenoylcarnitine [cytosol] + L-carnitine [mitochondria] <-> (8Z,11Z,14Z,17Z)-eicosatetraenoylcarnitine [mitochondria] + L-carnitine [cytosol]
   Genes: LOC112256444 or LOC112250540 or oatx or LOC112228251 or ENSOTSG00005016408 or LOC112250059 or LOC112265887 or slc22a15 or ENSOTSG00005031362 or ENSOTSG00005032586 or LOC112262084 or LOC112259374 or ENSOTSG00005047217

78. HMR_2719, EC 2.3.1.7
   (8Z,11Z,14Z,17Z)-eicosatetraenoyl-CoA + L-carnitine <-> (8Z,11Z,14Z,17Z)-eicosatetraenoylcarnitine + CoA  (mitochondria)
   Genes: cpt2 or ENSOTSG00005029873 or ENSOTSG00005047260 or crata

79. HMR 2722
   (5Z,8Z,11Z,14Z,17Z)-eicosapentaenoylcarnitine [cytosol] + L-carnitine [mitochondria] <-> (5Z,8Z,11Z,14Z,17Z)-eicosapentaenoylcarnitine [mitochondria] + L-carnitine [cytosol]
   Genes: LOC112256444 or LOC112250540 or oatx or LOC112228251 or ENSOTSG00005016408 or LOC112250059 or LOC112265887 or slc22a15 or ENSOTSG00005031362 or ENSOTSG00005032586 or LOC112262084 or LOC112259374 or ENSOTSG00005047217

80. HMR_2724, EC 2.3.1.7
   (5Z,8Z,11Z,14Z,17Z)-eicosapentaenoyl-CoA + L-carnitine <-> (5Z,8Z,11Z,14Z,17Z)-eicosapentaenoylcarnitine + CoA  (mitochondria)
   Genes: cpt2 or ENSOTSG00005029873 or ENSOTSG00005047260 or crata

81. HMR 2727
   (7Z,10Z,13Z,16Z,19Z)-docosapentaenoylcarnitine [cytosol] + L-carnitine [mitochondria] <-> (7Z,10Z,13Z,16Z,19Z)-docosapentaenoylcarnitine [mitochondria] + L-carnitine [cytosol]
   Genes: LOC112256444 or LOC112250540 or oatx or LOC112228251 or ENSOTSG00005016408 or LOC112250059 or LOC112265887 or slc22a15 or ENSOTSG00005031362 or ENSOTSG00005032586 or LOC112262084 or LOC112259374 or ENSOTSG00005047217

82. HMR_2729, EC 2.3.1.7
   (7Z,10Z,13Z,16Z,19Z)-docosapentaenoyl-CoA + L-carnitine <-> (7Z,10Z,13Z,16Z,19Z)-docosapentaenoylcarnitine + CoA  (mitochondria)
   Genes: cpt2 or ENSOTSG00005029873 or ENSOTSG00005047260 or crata

83. HMR 2731
   docosahexaenoylcarnitine [mitochondria] + L-carnitine [cytosol] <-> docosahexaenoylcarnitine [cytosol] + L-carnitine [mitochondria]
   Genes: LOC112256444 or LOC112250540 or oatx or LOC112228251 or ENSOTSG00005016408 or LOC112250059 or LOC112265887 or slc22a15 or ENSOTSG00005031362 or ENSOTSG00005032586 or LOC112262084 or LOC112259374 or ENSOTSG00005047217

84. HMR_2732, EC 2.3.1.7
   (4Z,7Z,10Z,13Z,16Z,19Z)-docosahexaenoyl-CoA + L-carnitine <-> CoA + docosahexaenoylcarnitine  (mitochondria)
   Genes: cpt2 or ENSOTSG00005029873 or ENSOTSG00005047260 or crata

85. HMR 2734
   (11Z,14Z,17Z)-eicosatrienoylcarnitine [cytosol] + L-carnitine [mitochondria] <-> (11Z,14Z,17Z)-eicosatrienoylcarnitine [mitochondria] + L-carnitine [cytosol]
   Genes: LOC112256444 or LOC112250540 or oatx or LOC112228251 or ENSOTSG00005016408 or LOC112250059 or LOC112265887 or slc22a15 or ENSOTSG00005031362 or ENSOTSG00005032586 or LOC112262084 or LOC112259374 or ENSOTSG00005047217

86. Carnitine O-Acetyltransferase, EC 2.3.1.7
   (11Z,14Z,17Z)-eicosatrienoyl-CoA + L-carnitine <-> (11Z,14Z,17Z)-eicosatrienoylcarnitine + CoA  (mitochondria)
   Genes: cpt2 or ENSOTSG00005029873 or ENSOTSG00005047260 or crata

87. HMR 2737
   13,16,19-docosatrienoylcarnitine [cytosol] + L-carnitine [mitochondria] <-> 13,16,19-docosatrienoylcarnitine [mitochondria] + L-carnitine [cytosol]
   Genes: LOC112256444 or LOC112250540 or oatx or LOC112228251 or ENSOTSG00005016408 or LOC112250059 or LOC112265887 or slc22a15 or ENSOTSG00005031362 or ENSOTSG00005032586 or LOC112262084 or LOC112259374 or ENSOTSG00005047217

88. Carnitine O-Acetyltransferase, EC 2.3.1.7
   13,16,19-docosatrienoyl-CoA + L-carnitine <-> 13,16,19-docosatrienoylcarnitine + CoA  (mitochondria)
   Genes: cpt2 or ENSOTSG00005029873 or ENSOTSG00005047260 or crata

89. HMR 2740
   10,13,16,19-docosatetraenoylcarnitine [cytosol] + L-carnitine [mitochondria] <-> 10,13,16,19-docosatetraenoylcarnitine [mitochondria] + L-carnitine [cytosol]
   Genes: LOC112256444 or LOC112250540 or oatx or LOC112228251 or ENSOTSG00005016408 or LOC112250059 or LOC112265887 or slc22a15 or ENSOTSG00005031362 or ENSOTSG00005032586 or LOC112262084 or LOC112259374 or ENSOTSG00005047217

90. Carnitine O-Acetyltransferase, EC 2.3.1.7
   10,13,16,19-docosatetraenoyl-CoA + L-carnitine <-> 10,13,16,19-docosatetraenoylcarnitine + CoA  (mitochondria)
   Genes: cpt2 or ENSOTSG00005029873 or ENSOTSG00005047260 or crata

91. HMR_2744
   L-carnitine [cytosol] + linoleic-carnitine [mitochondria] <-> L-carnitine [mitochondria] + linoleic-carnitine [cytosol]
   Genes: LOC112256444 or LOC112250540 or oatx or LOC112228251 or ENSOTSG00005016408 or LOC112250059 or LOC112265887 or slc22a15 or ENSOTSG00005031362 or ENSOTSG00005032586 or LOC112262084 or LOC112259374 or ENSOTSG00005047217

92. HMR_2748
   gamma-linolenoylcarnitine [mitochondria] + L-carnitine [cytosol] <-> gamma-linolenoylcarnitine [cytosol] + L-carnitine [mitochondria]
   Genes: LOC112256444 or LOC112250540 or oatx or LOC112228251 or ENSOTSG00005016408 or LOC112250059 or LOC112265887 or slc22a15 or ENSOTSG00005031362 or ENSOTSG00005032586 or LOC112262084 or LOC112259374 or ENSOTSG00005047217

93. HMR_2750, EC 2.3.1.7
   CoA + gamma-linolenoylcarnitine <-> gamma-linolenoyl-CoA + L-carnitine  (mitochondria)
   Genes: cpt2 or ENSOTSG00005029873 or ENSOTSG00005047260 or crata

94. HMR 2753
   eicosatrienoylcarnitine [mitochondria] + L-carnitine [cytosol] <-> eicosatrienoylcarnitine [cytosol] + L-carnitine [mitochondria]
   Genes: LOC112256444 or LOC112250540 or oatx or LOC112228251 or ENSOTSG00005016408 or LOC112250059 or LOC112265887 or slc22a15 or ENSOTSG00005031362 or ENSOTSG00005032586 or LOC112262084 or LOC112259374 or ENSOTSG00005047217

95. HMR_2754, EC 2.3.1.7
   CoA + eicosatrienoylcarnitine <-> dihomo-gamma-linolenoyl-CoA + L-carnitine  (mitochondria)
   Genes: cpt2 or ENSOTSG00005029873 or ENSOTSG00005047260 or crata

96. HMR 2757
   arachidonyl-carnitine [mitochondria] + L-carnitine [cytosol] <-> arachidonyl-carnitine [cytosol] + L-carnitine [mitochondria]
   Genes: LOC112256444 or LOC112250540 or oatx or LOC112228251 or ENSOTSG00005016408 or LOC112250059 or LOC112265887 or slc22a15 or ENSOTSG00005031362 or ENSOTSG00005032586 or LOC112262084 or LOC112259374 or ENSOTSG00005047217

97. HMR_2758, EC 2.3.1.7
   arachidonyl-carnitine + CoA <-> arachidonyl-CoA + L-carnitine  (mitochondria)
   Genes: cpt2 or ENSOTSG00005029873 or ENSOTSG00005047260 or crata

98. HMR 2760
   L-carnitine [cytosol] + ocosatetraenoylcarnitine [mitochondria] <-> L-carnitine [mitochondria] + ocosatetraenoylcarnitine [cytosol]
   Genes: LOC112256444 or LOC112250540 or oatx or LOC112228251 or ENSOTSG00005016408 or LOC112250059 or LOC112265887 or slc22a15 or ENSOTSG00005031362 or ENSOTSG00005032586 or LOC112262084 or LOC112259374 or ENSOTSG00005047217

99. HMR_2761, EC 2.3.1.7
   (7Z,10Z,13Z,16Z)-docosatetraenoyl-CoA + L-carnitine <-> CoA + ocosatetraenoylcarnitine  (mitochondria)
   Genes: cpt2 or ENSOTSG00005029873 or ENSOTSG00005047260 or crata

100. HMR 2764
   (4Z,7Z,10Z,13Z,16Z)-docosapentaenoylcarnitine [cytosol] + L-carnitine [mitochondria] <-> (4Z,7Z,10Z,13Z,16Z)-docosapentaenoylcarnitine [mitochondria] + L-carnitine [cytosol]
   Genes: LOC112256444 or LOC112250540 or oatx or LOC112228251 or ENSOTSG00005016408 or LOC112250059 or LOC112265887 or slc22a15 or ENSOTSG00005031362 or ENSOTSG00005032586 or LOC112262084 or LOC112259374 or ENSOTSG00005047217

101. HMR_2766, EC 2.3.1.7
   (4Z,7Z,10Z,13Z,16Z)-docosapentaenoyl-CoA + L-carnitine <-> (4Z,7Z,10Z,13Z,16Z)-docosapentaenoylcarnitine + CoA  (mitochondria)
   Genes: cpt2 or ENSOTSG00005029873 or ENSOTSG00005047260 or crata

102. HMR 2769
   eicosadienoylcarnitine [mitochondria] + L-carnitine [cytosol] <-> eicosadienoylcarnitine [cytosol] + L-carnitine [mitochondria]
   Genes: LOC112256444 or LOC112250540 or oatx or LOC112228251 or ENSOTSG00005016408 or LOC112250059 or LOC112265887 or slc22a15 or ENSOTSG00005031362 or ENSOTSG00005032586 or LOC112262084 or LOC112259374 or ENSOTSG00005047217

103. Carnitine O-Acetyltransferase, EC 2.3.1.7
   (11Z,14Z)-eicosadienoyl-CoA + L-carnitine <-> CoA + eicosadienoylcarnitine  (mitochondria)
   Genes: cpt2 or ENSOTSG00005029873 or ENSOTSG00005047260 or crata

104. HMR 2772
   (13Z,16Z)-docosadienoylcarnitine [cytosol] + L-carnitine [mitochondria] <-> (13Z,16Z)-docosadienoylcarnitine [mitochondria] + L-carnitine [cytosol]
   Genes: LOC112256444 or LOC112250540 or oatx or LOC112228251 or ENSOTSG00005016408 or LOC112250059 or LOC112265887 or slc22a15 or ENSOTSG00005031362 or ENSOTSG00005032586 or LOC112262084 or LOC112259374 or ENSOTSG00005047217

105. Carnitine O-Acetyltransferase, EC 2.3.1.7
   (13Z,16Z)-docosadienoyl-CoA + L-carnitine <-> (13Z,16Z)-docosadienoylcarnitine + CoA + H+  (mitochondria)
   Genes: cpt2 or ENSOTSG00005029873 or ENSOTSG00005047260 or crata

106. HMR 2775
   10,13,16-docosatrienoylcarnitine [cytosol] + L-carnitine [mitochondria] <-> 10,13,16-docosatrienoylcarnitine [mitochondria] + L-carnitine [cytosol]
   Genes: LOC112256444 or LOC112250540 or oatx or LOC112228251 or ENSOTSG00005016408 or LOC112250059 or LOC112265887 or slc22a15 or ENSOTSG00005031362 or ENSOTSG00005032586 or LOC112262084 or LOC112259374 or ENSOTSG00005047217

107. Carnitine O-Acetyltransferase, EC 2.3.1.7
   10,13,16-docosatrienoyl-CoA + L-carnitine <-> 10,13,16-docosatrienoylcarnitine + CoA  (mitochondria)
   Genes: cpt2 or ENSOTSG00005029873 or ENSOTSG00005047260 or crata

108. HMR 3520
   4,8-dimethylnonanoylcarnitine [cytosol] + L-carnitine [mitochondria] <-> 4,8-dimethylnonanoylcarnitine [mitochondria] + L-carnitine [cytosol]

109. HMR_3519
   4(R),8-dimethyl-nonanoyl-CoA + L-carnitine <-> 4,8-dimethylnonanoylcarnitine + CoA  (mitochondria)

110. HMR 8418
   2,6-dimethylheptanoyl-carnitine [cytosol] + L-carnitine [mitochondria] <-> 2,6-dimethylheptanoyl-carnitine [mitochondria] + L-carnitine [cytosol]

111. HMR_8417
   2(S),6-dimethyl-heptanoyl-CoA + L-carnitine <-> 2,6-dimethylheptanoyl-carnitine + CoA  (mitochondria)

112. HMR_2745, EC 2.3.1.7
   CoA + linoleic-carnitine -> L-carnitine + linoleoyl-CoA  (mitochondria)
   Genes: cpt2 or ENSOTSG00005029873 or ENSOTSG00005047260 or crata